Organism: Cardamine hirsuta
Source: MapMan bin assignment (PLAZA 5.0)

Genes assigned to this bin (12):
CARHR001990, CARHR009240, CARHR080170, CARHR081320, CARHR168510, CARHR182260, CARHR182280, CARHR182290, CARHR222440, CARHR250330, CARHR287500, CARHR287520

MapMan bin: Protein translocation > nucleus > nucleocytoplasmic transport > cargo receptor activities > import karyopherin (IMPA)
Identifier: 23.5.1.2.1
Parent bin: Protein translocation > nucleus > nucleocytoplasmic transport > cargo receptor activities
